# RNA degradation - Haliotis cracherodii (black abalone)
KEGG pathway hcra03018
Organism: Haliotis cracherodii (black abalone) (Eukaryotes > Animals > other Protostomes > Mollusks)
Derived from the reference map by orthology, which does not show that the pathway is active here.
Only part of this genome's gene assignments is listed here.
Class: Genetic Information Processing > Folding, sorting and degradation

[Interactions and regulation (reference wiring, genes placed by orthology)]
* 139464846 [PAN2] binds 139450714 [PAN3].
* 139470698 [PABPC] activates 139450714 [PAN3] by binding.
* 139470698 [PABPC] activates 139449832 [CNOT7_8].

[Genes]
* 139474910: 6-phosphofructokinase 1 [K00850; EC 2.7.1.11]
* 139442142: polyribonucleotide nucleotidyltransferase [K00962; EC 2.7.7.8]
* 139471246: enolase 1/2/3 [K01689; EC 4.2.1.11]
* 139454441: non-canonical poly(A) RNA polymerase PAPD5/7 [K03514; EC 2.7.7.19]
* 139471245: ATP-dependent DNA helicase RecQ [K03654; EC 5.6.2.4]
* 139450013: exosome complex component RRP45 [K03678]
* 139458985: exosome complex component RRP4 [K03679]
* 139453246: molecular chaperone DnaK [K04043]
* 139464958: chaperonin GroEL [K04077; EC 5.6.1.7]
* 139466795: CCR4-NOT transcription complex subunit 4 [K10643; EC 2.3.2.27]
* 139452260: exosome complex component RRP41 [K11600]
* 139464846: PAB-dependent poly(A)-specific ribonuclease subunit 2 [K12571; EC 3.1.13.4]
* 139450714: PAB-dependent poly(A)-specific ribonuclease subunit 3 [K12572]
* 139467932: CCR4-NOT transcription complex subunit 3 [K12580]
* 139449832: CCR4-NOT transcription complex subunit 7/8 [K12581]
* 139470687: m7GpppX diphosphatase [K12584; EC 3.6.1.59]
* 139445898: exosome complex exonuclease DIS3/RRP44 [K12585; EC 3.1.13.-]
* 139476083: exosome complex component RRP43 [K12586]
* 139463931: exosome complex component MTR3 [K12587]
* 139454043: exosome complex component RRP42 [K12589]
* 139468909: exosome complex component RRP46 [K12590]
* 139477767: exosome complex exonuclease RRP6 [K12591; EC 3.1.13.-]
* 139442489: exosome complex protein LRP1 [K12592]
* 139452053: M-phase phosphoprotein 6, animal type [K12593]
* 139479029: ATP-dependent RNA helicase DOB1 [K12598; EC 5.6.2.6]
* 139459573: antiviral helicase SKI2 [K12599; EC 5.6.2.6]
* 139463957: superkiller protein 3 [K12600]
* 139461127: WD repeat-containing protein 61 [K12602]
* 139469566: CCR4-NOT transcription complex subunit 6 [K12603; EC 3.1.13.4]
* 139453976: CCR4-NOT transcription complex subunit 1 [K12604]
* 139474506: CCR4-NOT transcription complex subunit 2 [K12605]
* 139473348: CCR4-NOT transcription complex subunit 9 [K12606]
* 139449797: CCR4-NOT transcription complex subunit 10 [K12607]
* 139446130: mRNA-decapping enzyme 1B [K12611; EC 3.-.-.-]
* 139465792: mRNA-decapping enzyme subunit 2 [K12613; EC 3.6.1.62]
* 139458398: ATP-dependent RNA helicase DDX6/DHH1 [K12614; EC 5.6.2.7]
* 139449965: enhancer of mRNA-decapping protein 3 [K12615]
* 139454540: enhancer of mRNA-decapping protein 4 [K12616]
* 139473820: DNA topoisomerase 2-associated protein PAT1 [K12617]
* 139470805: 5'-3' exoribonuclease 1 [K12618; EC 3.1.13.-]
* 139442131: 5'-3' exoribonuclease 2 [K12619; EC 3.1.13.-]
* 139452297: U6 snRNA-associated Sm-like protein LSm1 [K12620]
* 139459577: U6 snRNA-associated Sm-like protein LSm2 [K12621]
* 139445825: U6 snRNA-associated Sm-like protein LSm3 [K12622]
* 139480386: U6 snRNA-associated Sm-like protein LSm4 [K12623]
* 139463580: U6 snRNA-associated Sm-like protein LSm5 [K12624]
* 139459057: U6 snRNA-associated Sm-like protein LSm6 [K12625]
* 139461186: U6 snRNA-associated Sm-like protein LSm7 [K12626]
* 139445294: U6 snRNA-associated Sm-like protein LSm8 [K12627]
* 139470698: polyadenylate-binding protein [K13126]
* 139477734: ATP-dependent RNA helicase DHX36 [K14442; EC 5.6.2.6]
* 139445051: U8 snoRNA-decapping enzyme [K16855; EC 3.6.1.62, 3.6.1.64]
* 139473698: DIS3-like exonuclease 1 [K18681; EC 3.1.13.-]
